L-serine biosynthesis in Thermophagus xiamenensis

Class: Amino-acid biosynthesis. Proteins placed by automatic annotation (unreviewed entries).

Sub-pathway: L-serine from 3-phospho-D-glycerate
Step 2 of 3: phosphoserine transaminase (EC 2.6.1.52). Genes: serC (SAMN05444380_11867, A0A1I2DCQ0)
  O-phospho-L-serine + 2-oxoglutarate = 3-phosphooxypyruvate + L-glutamate [RHEA:14329]
  4-(phosphooxy)-L-threonine + 2-oxoglutarate = (R)-3-hydroxy-2-oxo-4-phosphooxybutanoate + L-glutamate [RHEA:16573]
Step 3 of 3: phosphoserine phosphatase (EC 3.1.3.3). Genes: SAMN05444380_103123 (A0A1I1VXU9)
  O-phospho-L-serine + H2O = L-serine + phosphate [RHEA:21208]
  O-phospho-D-serine + H2O = D-serine + phosphate [RHEA:24873]
